Long day regulated expression of florigens

Organism: Leersia perrieri
Source: Plant Reactome R-LPE-8934036; GO: inflorescence development (GO:0010229)

Inferred computationally, by protein orthology, from the curated rice pathway; names of forms and residue numbers follow that pathway's proteins.

Parent pathway: Inflorescence development

Steps (the source gives no order; links and order are inferred where one step's product is used by another):

Reaction 1: Expression of Ghd7 under long day photoperiod
Outputs: LPERR07G08310
Compartment: nucleoplasm
Activators (+): Hd1:Ghd7
Inhibitors (-): Ehd3:Trx1
Where:
  Ehd3:Trx1 = complex of Ghost homologue of Ehd3, LPERR09G00060
  Hd1:Ghd7 = complex of LPERR07G08310, LPERR06G09360
Leads to: step 2, step 4

Reaction 2: Expression of RFT1 under long day photoperiod
Outputs: LPERR06G03520
Compartment: nucleoplasm
Activators (+): LPERR09G03460
Inhibitors (-): LPERR07G08310 | LPERR03G03610
Leads to: step 3

Reaction 3: Expression of MADS15 under long day photoperiod
Outputs: LPERR07G00480
Compartment: nucleoplasm
Activators (+): LPERR06G03520

Reaction 4: Phosphorylation of Ghd7
Reaction: ATP + LPERR07G08310 -> ADP + phospho-LPERR07G08310
Compartment: nucleoplasm
Catalysed by: LPERR03G31340, protein serine/threonine kinase activity (EC 2.7.11.-)
Where:
  phospho-LPERR07G08310: with phosphorylated residue
Leads to: step 11

Reaction 5: Expression of MADS50 under long day photoperoid
Outputs: LPERR03G01640
Compartment: nucleoplasm
Activators (+): LPERR04G19570
Leads to: step 6

Reaction 6: Expression of LFL1 under long day photoperiod
Outputs: LPERR01G24570
Compartment: nucleoplasm
Activators (+): LPERR10G12950
Inhibitors (-): LPERR03G01640 | EMF2B:VIL2
Where:
  EMF2B:VIL2 = complex of LPERR09G03420, Ghost homologue of VIL2
Leads to: step 11

Reaction 7: Expression of PhyB under long day photoperiod
Outputs: LPERR03G13050
Compartment: nucleoplasm
Activators (+): Long day Photoperiod
Leads to: step 8, step 9

Reaction 8: Expression of Hd1 under long day photoperiod
Outputs: LPERR06G09360
Compartment: nucleoplasm
Activators (+): phospho-LPERR07G24210
Inhibitors (-): LPERR03G13050 | HDR1:OSK4 | LPERR02G27960 | Hd1:Ghd7
Where:
  HDR1:OSK4 = complex of LPERR02G29340, LPERR03G11840
  phospho-LPERR07G24210: with phosphorylated residue

Reaction 9: Expression of COL13
Outputs: LPERR07G22430
Compartment: nucleoplasm
Activators (+): LPERR03G13050

Reaction 10: Formation of WDR5 and TRX1 complex
Reaction: LPERR09G00060 + LPERR03G27210 -> WDR5:Trx1
Compartment: nucleoplasm
Where:
  WDR5:Trx1 = complex of LPERR09G00060, LPERR03G27210
Leads to: step 11

Reaction 11: Expression of Ehd1 under long day photoperiod
Outputs: LPERR10G09060
Compartment: nucleoplasm
Activators (+): WDR5:Trx1
Inhibitors (-): LPERR01G24570 | LPERR08G04400 | LPERR10G12950 | phospho-LPERR07G08310 | OsHAPL1:DTH8:Hd1 | LPERR06G09370 | phospho-LPERR07G24210
Where:
  OsHAPL1:DTH8:Hd1 = complex of LPERR08G04400, LPERR06G09360, Ghost homologue of OsDrAp2

Reaction 12: Expression of COL4
Outputs: LPERR02G19270
Compartment: nucleoplasm

Reaction 13: Expression of MADS14 under long day photoperiod
Outputs: LPERR03G28970
Compartment: nucleoplasm

Reaction 14: Expression of GI
Outputs: LPERR01G05030
Compartment: nucleoplasm
Activators (+): LPERR05G23920
Follows, from another pathway: Circadian rhythm

Genes (27): LPERR01G05030, LPERR01G24570, LPERR02G19270, LPERR02G27960, LPERR02G29340, LPERR03G01640, LPERR03G03610, LPERR03G11840, LPERR03G13050, LPERR03G27210, LPERR03G28970, LPERR03G31340, LPERR04G19570, LPERR05G23920, LPERR06G03520, LPERR06G09360, LPERR06G09370, LPERR07G00480, LPERR07G08310, LPERR07G22430, LPERR07G24210, LPERR08G04400, LPERR09G00060, LPERR09G03420, LPERR09G03460, LPERR10G09060, LPERR10G12950